A KEGG organism pathway
Organism: Streptomyces dengpaensis (Prokaryotes > Bacteria > Actinomycetota > Streptomyces)
Derived from the reference map by orthology, which does not show that the pathway is active here.

Reaction sequence 1
1. D-Galactose <=> alpha-D-Galactose (R10619, EC 5.1.3.3). Catalysed by aldose 1-epimerase: C4B68_18605, C4B68_27745.
2. alpha-D-Galactose => alpha-D-Galactose 1-phosphate. ATP + alpha-D-Galactose <=> ADP + alpha-D-Galactose 1-phosphate (R01092, EC 2.7.1.6). Catalysed by galactokinase: galK (C4B68_23490).
3. alpha-D-Galactose 1-phosphate + UDP-glucose <=> UDP-alpha-D-galactose + D-Glucose 1-phosphate. UDP-glucose + alpha-D-Galactose 1-phosphate <=> D-Glucose 1-phosphate + UDP-alpha-D-galactose (R00955, EC 2.7.7.12). Catalysed by UDPglucose--hexose-1-phosphate uridylyltransferase: galT (C4B68_23480).
4. UDP-alpha-D-galactose <=> UDP-glucose. UDP-glucose <=> UDP-alpha-D-galactose (R00291, EC 5.1.3.2). Catalysed by UDP-glucose 4-epimerase: galE (C4B68_04870), C4B68_17445, galE (C4B68_23485), galE (C4B68_24620), C4B68_34280.

Further reactions
D-Galactonate => 2-Dehydro-3-deoxy-D-galactonate. D-Galactonate <=> 2-Dehydro-3-deoxy-D-galactonate + H2O (R03033, EC 4.2.1.6). Catalysed by galactonate dehydratase: C4B68_27695, C4B68_38155.
D-Tagatose 6-phosphate <=> D-Tagatose 1,6-bisphosphate. D-Tagatose 6-phosphate + ATP <=> D-Tagatose 1,6-bisphosphate + ADP (R03236, EC 2.7.1.11). Catalysed by ATP-dependent phosphofructokinase / diphosphate-dependent phosphofructokinase: C4B68_12185, C4B68_29565, C4B68_35455.
Lactose => alpha-D-Glucose + D-Galactose. Lactose + H2O <=> alpha-D-Glucose + D-Galactose (R01678, EC 3.2.1.23). Catalysed by beta-galactosidase: C4B68_08820, C4B68_18450.
alpha-D-Glucose <=> alpha-D-Glucose 6-phosphate. ATP + alpha-D-Glucose <=> ADP + alpha-D-Glucose 6-phosphate (R01786, EC 2.7.1.2). Catalysed by glucokinase: C4B68_08060, C4B68_22185, C4B68_29530, C4B68_36120.
Galactan => D-Galactose. Galactan + H2O <=> D-Galactose + Galactan (R01105, EC 3.2.1.23). Catalysed by beta-galactosidase: C4B68_08820, C4B68_18450.
alpha-D-Galactosyl-(1->3)-1D-myo-inositol <=> D-Galactose + myo-Inositol. alpha-D-Galactosyl-(1->3)-1D-myo-inositol + H2O <=> myo-Inositol + D-Galactose (R01194, EC 3.2.1.22). Catalysed by alpha-galactosidase: C4B68_04605, C4B68_28680, C4B68_38140.
Raffinose => Sucrose. Raffinose + H2O <=> D-Galactose + Sucrose (R01103, EC 3.2.1.22). Catalysed by alpha-galactosidase: C4B68_04605, C4B68_28680, C4B68_38140.
Sucrose => D-Glucose + D-Fructose. Sucrose + H2O <=> D-Fructose + D-Glucose (R00801, EC 3.2.1.20). Catalysed by alpha-glucosidase: C4B68_05275, C4B68_29075, C4B68_30695, C4B68_34610, C4B68_35270.
Melibiose => D-Galactose + D-Glucose. Melibiose + H2O <=> D-Galactose + D-Glucose (R01101, EC 3.2.1.22). Catalysed by alpha-galactosidase: C4B68_04605, C4B68_28680, C4B68_38140.
Stachyose => D-Galactose + Raffinose. Stachyose + H2O <=> Raffinose + D-Galactose (R03634, EC 3.2.1.22). Catalysed by alpha-galactosidase: C4B68_04605, C4B68_28680, C4B68_38140.
D-Gal alpha 1->6D-Gal alpha 1->6D-Glucose => Melibiose + D-Galactose. D-Gal alpha 1->6D-Gal alpha 1->6D-Glucose + H2O <=> D-Galactose + Melibiose (R05549, EC 3.2.1.22). Catalysed by alpha-galactosidase: C4B68_04605, C4B68_28680, C4B68_38140.
D-Glucose 1-phosphate <=> UDP-glucose. UTP + D-Glucose 1-phosphate <=> Diphosphate + UDP-glucose (R00289, EC 2.7.7.9). Catalysed by UTP--glucose-1-phosphate uridylyltransferase: C4B68_07405, galU (C4B68_23225).
D-Glucose 1-phosphate <=> alpha-D-Glucose 6-phosphate (R00959, EC 5.4.2.2). Catalysed by phosphoglucomutase: C4B68_37870.
3-beta-D-Galactosyl-sn-glycerol <=> Glycerol + D-Galactose. 3-beta-D-Galactosyl-sn-glycerol + H2O <=> D-Galactose + Glycerol (R01104, EC 3.2.1.22). Catalysed by alpha-galactosidase: C4B68_04605, C4B68_28680, C4B68_38140.
Epimelibiose <=> D-Mannose + D-Galactose. Epimelibiose + H2O <=> D-Mannose + D-Galactose (R01329, EC 3.2.1.22). Catalysed by alpha-galactosidase: C4B68_04605, C4B68_28680, C4B68_38140.
Melibiitol <=> D-Sorbitol + D-Galactose. Melibiitol + H2O <=> D-Sorbitol + D-Galactose (R02926, EC 3.2.1.22). Catalysed by alpha-galactosidase: C4B68_04605, C4B68_28680, C4B68_38140.

The pathway described above: Galactose metabolism - Streptomyces dengpaensis
KEGG pathway sdx00052
Class: Metabolism > Carbohydrate metabolism

Modules complete in this genome
Galactose degradation, Leloir pathway, galactose => alpha-D-glucose-1P (M00632)
UDP-Gal biosynthesis, Gal => UDP-Gal (M00554)
